Organism: Streptomyces cacaoi. Proteins placed by automatic annotation (unreviewed entries).

Sub-pathway: isopentenyl diphosphate from 1-deoxy-D-xylulose 5-phosphate
Step 1 of 6: 1-deoxy-D-xylulose-5-phosphate reductoisomerase (EC 1.1.1.267). Genes: dxr (SCA03_42230, A0A4Y3R2B3)
  2-C-methyl-D-erythritol 4-phosphate + NADP(+) = 1-deoxy-D-xylulose 5-phosphate + NADPH + H(+) [RHEA:13717]
Step 2 of 6: 2-C-methyl-D-erythritol 4-phosphate cytidylyltransferase (EC 2.7.7.60). Genes: ispD (SCA03_52610, A0A4Y3RA87)
  2-C-methyl-D-erythritol 4-phosphate + CTP + H(+) = 4-CDP-2-C-methyl-D-erythritol + diphosphate [RHEA:13429]
Step 3 of 6: 4-(cytidine 5'-diphospho)-2-C-methyl-D-erythritol kinase (EC 2.7.1.148). Genes: ispE (SCA03_19820, A0A4Y3QW05)
  4-CDP-2-C-methyl-D-erythritol + ATP = 4-CDP-2-C-methyl-D-erythritol 2-phosphate + ADP + H(+) [RHEA:18437]
Step 4 of 6: 2-C-methyl-D-erythritol 2,4-cyclodiphosphate synthase (EC 4.6.1.12). Genes: ispF (SCA03_52600, A0A4Y3R5U3)
  4-CDP-2-C-methyl-D-erythritol 2-phosphate = 2-C-methyl-D-erythritol 2,4-cyclic diphosphate + CMP [RHEA:23864]
Step 5 of 6: (E)-4-hydroxy-3-methylbut-2-enyl-diphosphate synthase (flavodoxin) (EC 1.17.7.3). Genes: ispG2 (SCA03_42250, A0A4Y3R2E2)
  (2E)-4-hydroxy-3-methylbut-2-enyl diphosphate + oxidized [flavodoxin] + H2O + 2 H(+) = 2-C-methyl-D-erythritol 2,4-cyclic diphosphate + reduced [flavodoxin] [RHEA:43604]
Step 6 of 6: 4-hydroxy-3-methylbut-2-enyl diphosphate reductase (EC 1.17.7.4). Genes: ispH (SCA03_46490, A0A4Y3R5T2)
  dimethylallyl diphosphate + 2 oxidized [2Fe-2S]-[ferredoxin] + H2O = (2E)-4-hydroxy-3-methylbut-2-enyl diphosphate + 2 reduced [2Fe-2S]-[ferredoxin] + 2 H(+) [RHEA:24825]
  isopentenyl diphosphate + 2 oxidized [2Fe-2S]-[ferredoxin] + H2O = (2E)-4-hydroxy-3-methylbut-2-enyl diphosphate + 2 reduced [2Fe-2S]-[ferredoxin] + 2 H(+) [RHEA:24488]

Pathway: isopentenyl diphosphate biosynthesis via DXP pathway (isoprenoid biosynthesis) in Streptomyces cacaoi.
